# Sobic.003G296300 targets

Organism: Sorghum bicolor
Source: PlantRegMap
Method: promoter scan with the factor's binding motif, no further support

Genes with the motif in their promoter (173):
Sobic.010G133250, Sobic.010G059100, Sobic.007G072133, Sobic.005G203750, Sobic.002G391300, Sobic.003G282200, Sobic.003G118100, Sobic.002G418400, Sobic.002G277900, Sobic.006G012800, Sobic.001G190600, Sobic.006G013100, Sobic.008G134500, Sobic.003G111900, Sobic.002G121701, Sobic.005G070951, Sobic.010G002400, Sobic.008G151366, Sobic.010G238900, Sobic.005G133350, Sobic.010G045400, Sobic.003G313800, Sobic.002G321200, Sobic.001G013800, Sobic.003G358100,
Sobic.009G128400, Sobic.008G134100, Sobic.005G000100, Sobic.002G004900, Sobic.009G183600, Sobic.004G299500, Sobic.005G227151, Sobic.004G087800, Sobic.008G011600, Sobic.005G192100, Sobic.002G182500, Sobic.002G198600, Sobic.007G125100, Sobic.007G044000, Sobic.007G002200, Sobic.007G165600, Sobic.009G118100, Sobic.006G021250, Sobic.002G234400, Sobic.008G018300, Sobic.008G085050, Sobic.004G298500, Sobic.001G174700, Sobic.004G047300, Sobic.001G368800,
Sobic.007G133900, Sobic.002G291700, Sobic.002G412001, Sobic.002G398100, Sobic.002G102000, Sobic.004G164300, Sobic.005G191900, Sobic.004G359800, Sobic.010G023000, Sobic.003G259200, Sobic.001G512300, Sobic.010G130400, Sobic.002G002100, Sobic.007G075500, Sobic.006G117600, Sobic.009G213800, Sobic.004G260800, Sobic.003G417100, Sobic.005G043900, Sobic.009G233700, Sobic.004G009200, Sobic.004G237600, Sobic.006G027601, Sobic.002G195200, Sobic.001G108300,
Sobic.004G311300, Sobic.002G373400, Sobic.009G178300, Sobic.002G418300, Sobic.009G233600, Sobic.001G386400, Sobic.010G259700, Sobic.006G086700, Sobic.005G208700, Sobic.004G235600, Sobic.007G072000, Sobic.003G314000, Sobic.003G321000, Sobic.002G284901, Sobic.004G337066, Sobic.002G285001, Sobic.003G303000, Sobic.008G003600, Sobic.002G232700, Sobic.001G063900, Sobic.005G059600, Sobic.008G192400, Sobic.004G005100, Sobic.003G215200, Sobic.006G168500,
Sobic.008G076700, Sobic.002G328500, Sobic.010G075900, Sobic.004G245300, Sobic.007G195300, Sobic.002G320300, Sobic.007G176300, Sobic.008G009200, Sobic.K005800, Sobic.002G347700, Sobic.002G079300, Sobic.002G009200, Sobic.008G116100, Sobic.010G214100, Sobic.007G112900, Sobic.005G135800, Sobic.007G227600, Sobic.003G400900, Sobic.003G290900, Sobic.004G119800, Sobic.001G090900, Sobic.004G182300, Sobic.010G120350, Sobic.008G117100, Sobic.002G179900,
Sobic.005G226200, Sobic.007G175800, Sobic.001G258200, Sobic.007G086600, Sobic.010G032400, Sobic.003G352900, Sobic.001G357700, Sobic.005G024900, Sobic.003G412100, Sobic.001G242800, Sobic.009G100000, Sobic.008G015000, Sobic.002G185500, Sobic.010G019800, Sobic.001G017300, Sobic.007G120000, Sobic.002G334000, Sobic.006G172100, Sobic.008G003300, Sobic.003G264500, Sobic.004G010500, Sobic.006G269700, Sobic.010G280100, Sobic.006G256900, Sobic.003G305000,
Sobic.009G207500, Sobic.002G224400, Sobic.003G324800, Sobic.003G151800, Sobic.004G165600, Sobic.006G178100, Sobic.001G162000, Sobic.001G310100, Sobic.007G079500, Sobic.002G057900, Sobic.001G261456, Sobic.008G131400, Sobic.010G071400, Sobic.010G038100, Sobic.003G250700, Sobic.002G187400, Sobic.010G130500, Sobic.002G081700, Sobic.008G173500, Sobic.009G131100, Sobic.010G035000, Sobic.010G065001, Sobic.007G025500
